UMP biosynthesis via salvage pathway in Simplicispira metamorpha

Class: Pyrimidine metabolism. Proteins placed by automatic annotation (unreviewed entries).

Sub-pathway: UMP from uracil
Step 1 of 1: uracil phosphoribosyltransferase (EC 2.4.2.9). Genes: upp (EV674_10690, A0A4R2NDU2)
  UMP + diphosphate = 5-phospho-alpha-D-ribose 1-diphosphate + uracil [RHEA:13017]
